AGORA2 Haemophilus paraphrohaemolyticus HK411: Glutathione metabolism
Organism: Haemophilus paraphrohaemolyticus HK411
4 reactions and 7 genes.
Reactions are grouped by the subsystem they have in other AGORA2 strains.

1. Alanyl Aminopeptidase (Cys-Gly) (AMPTASECG), EC 3.4.11.1, 3.4.11.2, 3.4.11.23, 3.4.13.-, 3.4.13.18
   L-cysteinylglycine + H2O => L-cysteine + Glycine  (cytoplasm)
   Genes: HMPREF1054_RS07675 or HMPREF1054_RS00945 or HMPREF1054_RS08755 or HMPREF1054_RS01415 or HMPREF1054_RS04925

2. Gamma-Glutamylcysteine Synthetase (GLUCYS), EC 6.3.2.2
   ATP + L-cysteine + L-glutamate => ADP + gamma-L-Glutamyl-L-cysteine + H+ + phosphate  (cytoplasm)
   Genes: HMPREF1054_RS01895

3. Glutathione Synthetase (GTHS), EC 6.3.2.3
   ATP + gamma-L-Glutamyl-L-cysteine + Glycine => ADP + Reduced glutathione + H+ + phosphate  (cytoplasm)
   Genes: HMPREF1054_RS01895

4. glutathione disulfide reductase (GTHRD), EC 1.8.1.7
   2 Reduced glutathione + NADP+ <=> Oxidized glutathione + H+ + NADPH  (cytoplasm)
   Genes: HMPREF1054_RS08135